Organism: Egicoccus halophilus EGI 80432, genome GCF_004300825.1 (Actinomycetota); 10 of 18 orthologous groups of one pathway present.

- Pgi, Glucose-6-phosphate isomerase (COG0166; EC 5.3.1.9): ELR47_RS12100 (WP_130650126.1, 509 aa)
  alpha-D-glucose 6-phosphate = beta-D-fructose 6-phosphate
- PfkA, 6-phosphofructokinase, ATP- or PPi-dependent (COG0205; EC 2.7.1.11;EC 2.7.1.90): ELR47_RS06880 (WP_130649218.1, 743 aa), ELR47_RS08705 (WP_130649545.1, 343 aa), ELR47_RS13120 (WP_130650304.1, 378 aa)
  beta-D-fructose 6-phosphate + ATP = beta-D-fructose 1,6-bisphosphate + ADP + H(+); beta-D-fructose 6-phosphate + diphosphate = beta-D-fructose 1,6-bisphosphate + phosphate + H(+)
- RbsK, 6-phosphofructokinase, ribokinase family (COG0524; EC 2.7.1.11): ELR47_RS17455 (WP_130651034.1, 315 aa)
  beta-D-fructose 6-phosphate + ATP = beta-D-fructose 1,6-bisphosphate + ADP + H(+)
- Fba, Fructose bisphosphate aldolase, class II (COG0191; EC 4.1.2.13): ELR47_RS07380 (WP_130649309.1, 340 aa)
  beta-D-fructose 1,6-bisphosphate = D-glyceraldehyde 3-phosphate + dihydroxyacetone phosphate
- TpiA, Triosephosphate isomerase (COG0149; EC 5.3.1.1): ELR47_RS09390 (WP_130649663.1, 257 aa)
  D-glyceraldehyde 3-phosphate = dihydroxyacetone phosphate
- GapA, Glyceraldehyde-3-phosphate dehydrogenase (COG0057; EC 1.2.1.12): ELR47_RS09380 (WP_130649662.1, 334 aa)
  D-glyceraldehyde 3-phosphate + phosphate + NAD(+) = (2R)-3-phospho-glyceroyl phosphate + NADH + H(+)
- Pgk, 3-phosphoglycerate kinase (COG0126; EC 2.7.2.3): ELR47_RS09385 (WP_229730507.1, 399 aa)
  (2R)-3-phosphoglycerate + ATP = (2R)-3-phospho-glyceroyl phosphate + ADP
- GpmA, Phosphoglycerate mutase, BPG-dependent (COG0588; EC 5.4.2.11): ELR47_RS09720 (WP_130649723.1, 201 aa)
  (2R)-2-phosphoglycerate = (2R)-3-phosphoglycerate
- Eno, Enolase (COG0148; EC 4.2.1.11): ELR47_RS16800 (WP_229730464.1, 429 aa)
  (2R)-2-phosphoglycerate = phosphoenolpyruvate + H2O
- PykF, Pyruvate kinase (COG0469; EC 2.7.1.40): ELR47_RS04175 (WP_130648748.1, 477 aa)
  pyruvate + ATP = phosphoenolpyruvate + ADP + H(+)
Not found in this genome: Glk (COG0837), Hxk (COG5026), OxdD (COG2140), Pfk2 (COG4809), Fba1 (COG3588), FbaB (COG1830), GpmI (COG0696), ApgM (COG3635)

Pathway or system: Glycolysis.
